3-deoxy-D-manno-octulosonate biosynthesis in Galbibacter orientalis DSM 19592

Class: Carbohydrate biosynthesis. Proteins placed by automatic annotation (unreviewed entries).

Sub-pathway: 3-deoxy-D-manno-octulosonate from D-ribulose 5-phosphate
Step 2 of 3: 3-deoxy-8-phosphooctulonate synthase (EC 2.5.1.55). Genes: JoomaDRAFT_2125 (I3C676)
  D-arabinose 5-phosphate + phosphoenolpyruvate + H2O = 3-deoxy-alpha-D-manno-2-octulosonate-8-phosphate + phosphate [RHEA:14053]
